MapMan bin: Lipid metabolism > glycerolipid biosynthesis > phosphatidate > plastidial phosphatidate biosynthesis > glycerol-3-phosphate acyltransferase (ATS1)
Species: Physcomitrium patens
Database: MapMan bin assignment (PLAZA 5.0)
Identifier: 5.2.1.1.2
Parent bin: Lipid metabolism > glycerolipid biosynthesis > phosphatidate > plastidial phosphatidate biosynthesis

Genes assigned to this bin (1):
- LOC112285002 (glycerol-3-phosphate acyltransferase ATS11, chloroplastic)
